# Protein homeostasis > ubiquitin-proteasome system > ubiquitin-fold protein conjugation > Cullin-based ubiquitylation complexes > CUL3-BTB E3 ubiquitin ligase complexes > BTB/POZ substrate adaptor activities > substrate adaptor (BPM)

Organism: Beta vulgaris
Source: MapMan bin assignment (PLAZA 5.0)

Genes assigned to this bin (4):
EL10Ac2g04698, EL10Ac3g06322, EL10Ac3g06323, EL10Ac7g16238

Identifier: 19.2.2.8.2.2.6
Parent bin: Protein homeostasis > ubiquitin-proteasome system > ubiquitin-fold protein conjugation > Cullin-based ubiquitylation complexes > CUL3-BTB E3 ubiquitin ligase complexes > BTB/POZ substrate adaptor activities
